Organism: Mus musculus

Inferred computationally, by protein orthology, from the curated human pathway; names of forms and residue numbers follow that pathway's proteins.

Steps, following the curated links (steps without a link are placed after those that make their inputs):

Reaction 1: GP1b-IX-V binds 14-3-3-zeta
Inputs: GpIb-IX-V:Collagen type I fibril:vWF [plasma membrane] + YWHAZ dimer [cytosol]
Outputs: GPIb-IX-V:Collagen type I fibril:vWF:14-3-3-zeta [plasma membrane]
Where:
  GpIb-IX-V:Collagen type I fibril:vWF = complex of Collagen type I fibril:vWF, GPIb-IX-V
  Collagen type I fibril:vWF = complex of Collagen type I fibril, VWF(23-763)
  GPIb-IX-V = complex of GP5, 2 GPIb, 2 GP9
  GPIb = complex of 2 GP1BB, GP1BA
  YWHAZ dimer = complex of 2 YWHAZ
  GPIb-IX-V:Collagen type I fibril:vWF:14-3-3-zeta = complex of GpIb-IX-V:Collagen type I fibril:vWF, YWHAZ dimer
References, PMID: 17897012, 15507277, 8034572, 10627461, 9425086, 8631758
Next: step 7, step 2, step 6

Reaction 2: GPIb-IX-V binding to 14-3-3 zeta is reduced by shear stress
Inputs: GPIb-IX-V:Collagen type I fibril:vWF:14-3-3-zeta [plasma membrane]
Outputs: YWHAZ dimer [cytosol] + GpIb-IX-V:Collagen type I fibril:vWF [plasma membrane]
References, PMID: 2010539, 10627461, 8631758

Reaction 3: GP1b signaling involves c-Src
Inputs: SRC-2 [cytosol] + GpIb-IX-V:Collagen type I fibril:vWF [plasma membrane]
Outputs: p-Y419-SRC (Src)(2-536) {O4'-phospho-L-tyrosine at 419} [cytosol]
References, PMID: 7523416, 16102041, 14726383, 12324454, 11389024, 10224142, 12393736, 14656219
Next: step 4

Reaction 4: c-Src binds Raf1
Inputs: p-Y419-SRC (Src)(2-536) {O4'-phospho-L-tyrosine at 419} + RAF1
Outputs: Active c-Src:Raf1
Location: cytosol
Where:
  Active c-Src:Raf1 = complex of p-Y419-SRC (Src)(2-536) {O4'-phospho-L-tyrosine at 419}, RAF1
References, PMID: 7692235, 7517401, 18494562, 9171352

Reaction 5: GP1b-IX-V binds filamin
Inputs: FLNA [cytosol] + GpIb-IX-V:Collagen type I fibril:vWF [plasma membrane]
Outputs: GPIb-IX-V:vWF:filamin-A [plasma membrane]
Where:
  GPIb-IX-V:vWF:filamin-A = complex of FLNA, GpIb-IX-V:Collagen type I fibril:vWF
References, PMID: 3155520, 11700320, 10037692

Reaction 6: GP1b-IX-V:13-3-3-zeta complexes with p85 PI3K
Inputs: GPIb-IX-V:Collagen type I fibril:vWF:14-3-3-zeta [plasma membrane] + PIK3R1 [cytosol]
Outputs: GPIb-IX-V:vWF:14-3-3-zeta:p85 [plasma membrane]
Where:
  GPIb-IX-V:vWF:14-3-3-zeta:p85 = complex of GPIb-IX-V:Collagen type I fibril:vWF:14-3-3-zeta, PIK3R1
References, PMID: 16102041, 10887121

Reaction 7: 14-3-3-zeta binds Raf1
Inputs: RAF1 + YWHAZ dimer
Outputs: 14-3-3-zeta:Raf1
Location: cytosol
Where:
  14-3-3-zeta:Raf1 = complex of RAF1, YWHAZ dimer
References, PMID: 7935795, 7760835

Members (10): Flna, Gp1ba, Gp1bb, Gp5, Gp9, Pik3r1, Raf1, Src, Vwf, Ywhaz

Name of the pathway: GP1b-IX-V activation signalling
Reactome R-MMU-430116

Part of: Platelet activation, signaling and aggregation

References, PMID: 17597991, 17585075, 15507277, 11001899, 2424116